Organism: Manihot esculenta
Source: MapMan bin assignment (MapMan store resource 540)

Genes assigned to this bin (3):
- LOC110611786 (mitochondrial-processing peptidase subunit alpha)
- LOC110613886 (mitochondrial-processing peptidase subunit alpha)
- LOC110625887 (mitochondrial-processing peptidase subunit alpha)

MapMan bin: Cellular respiration > oxidative phosphorylation > cytochrome c reductase complex > peptidase component MPP heterodimer > subunit alpha
Identifier: 2.4.3.3.1
Parent bin: Cellular respiration > oxidative phosphorylation > cytochrome c reductase complex > peptidase component MPP heterodimer
